Organism: Rhodobacter sphaeroides 2.4.1
Source: GCF_000012905Cyc 28.1 (computationally predicted pathway/genome database)

Steps:
1. pppGpp + H2O => H+ + GTP + diphosphate (EC 3.1.7.2)
   enzyme: RelA/SpoT family protein, encoded by spoT/relA (RSP_1670)
   follows step 2
2. GTP + ATP => pppGpp + AMP (EC 2.7.6.5)
   enzyme: RelA/SpoT family protein, encoded by spoT/relA (RSP_1670)
   follows step 6
3. H2O + pppGpp => H+ + phosphate + ppGpp (EC 3.6.1.40)
   no enzyme is linked to this step in the database
4. ATP + GDP => AMP + ppGpp (EC 2.7.6.5)
   enzyme: RelA/SpoT family protein, encoded by spoT/relA (RSP_1670)
   follows step 5
5. ppGpp + H2O => H+ + diphosphate + GDP (EC 3.1.7.2)
   enzyme: RelA/SpoT family protein, encoded by spoT/relA (RSP_1670)
   follows step 3
6. GDP + ATP => GTP + ADP (EC 2.7.4.6)
   enzyme: nucleoside diphosphate kinase, encoded by ndk (RSP_2894)

Genes (2): spoT/relA, ndk

This is the pathway ppGpp metabolism

Identifier: PPGPPMET-PWY
Synonyms: guanosine 3'-diphosphate 5'-diphosphate biosynthesis; ppGpp biosynthesis
Pathway class: Metabolic Regulator Biosynthesis
Evidence: computational
